A KEGG organism pathway
Organism: Methylacidiphilum infernorum (Prokaryotes > Bacteria > Verrucomicrobiota > Methylacidiphilum)
Projected from a reference pathway through KEGG orthologs, so not all of it need apply to this organism.

[Reaction sequence 1]
(1) L-Glutamate => N-Acetyl-L-glutamate. Acetyl-CoA + L-Glutamate <=> CoA + N-Acetyl-L-glutamate (R00259, EC 2.3.1.1). Catalysed by glutamate N-acetyltransferase / amino-acid N-acetyltransferase: argJ (Minf_2362); amino-acid N-acetyltransferase: argB (Minf_0290).
(2) N-Acetyl-L-glutamate => N-Acetyl-L-glutamate 5-phosphate. ATP + N-Acetyl-L-glutamate <=> ADP + N-Acetyl-L-glutamate 5-phosphate (R02649, EC 2.7.2.8). Catalysed by acetylglutamate kinase: argB (Minf_2361).
(3) N-Acetyl-L-glutamate 5-phosphate => N-Acetyl-L-glutamate 5-semialdehyde. N-Acetyl-L-glutamate 5-semialdehyde + Orthophosphate + NADP+ <=> N-Acetyl-L-glutamate 5-phosphate + NADPH + H+ (R03443, EC 1.2.1.38). Catalysed by N-acetyl-gamma-glutamyl-phosphate reductase: argC (Minf_2363).
(4) N-Acetyl-L-glutamate 5-semialdehyde => N-Acetylornithine. N-Acetylornithine + 2-Oxoglutarate <=> N-Acetyl-L-glutamate 5-semialdehyde + L-Glutamate (R02283, EC 2.6.1.11). Catalysed by acetylornithine/N-succinyldiaminopimelate aminotransferase: argD (Minf_2360).
(5) N-Acetylornithine <=> L-Ornithine. N-Acetylornithine + L-Glutamate <=> L-Ornithine + N-Acetyl-L-glutamate (R02282, EC 2.3.1.35). Catalysed by glutamate N-acetyltransferase / amino-acid N-acetyltransferase: argJ.

[Reaction sequence 2]
(1) Carbamoyl phosphate + L-Ornithine => L-Citrulline. Carbamoyl phosphate + L-Ornithine <=> Orthophosphate + L-Citrulline (R01398, EC 2.1.3.3). Catalysed by ornithine carbamoyltransferase: argF (Minf_2359).
(2) L-Citrulline + L-Aspartate => N-(L-Arginino)succinate. ATP + L-Citrulline + L-Aspartate <=> AMP + Diphosphate + N-(L-Arginino)succinate (R01954, EC 6.3.4.5). Catalysed by argininosuccinate synthase: argG (Minf_1536).
(3) N-(L-Arginino)succinate => L-Arginine + Fumarate. N-(L-Arginino)succinate <=> Fumarate + L-Arginine (R01086, EC 4.3.2.1). Catalysed by argininosuccinate lyase: argH (Minf_2428).

[Reaction sequence 3 (genes listed for only part of it)]
(1) Ammonia => L-Glutamine. ATP + L-Glutamate + Ammonia <=> ADP + Orthophosphate + L-Glutamine (R00253, EC 6.3.1.2). Catalysed by glutamine synthetase: glnA (Minf_1203).
(2) L-Glutamine => Carbamoyl phosphate. 2 ATP + L-Glutamine + HCO3- + H2O <=> 2 ADP + Orthophosphate + L-Glutamate + Carbamoyl phosphate (R00575, EC 6.3.5.5). Catalysed by carbamoyl-phosphate synthase large subunit: carB (Minf_1932); carbamoyl-phosphate synthase small subunit: carA (Minf_1562).
(3) Carbamoyl phosphate => L-Citrulline. Reaction R01398 (argF), as in step 1 of reaction sequence 2.
(4) L-Citrulline => N-(L-Arginino)succinate. Reaction R01954 (argG), as in step 2 of reaction sequence 2.
(5) N-(L-Arginino)succinate => L-Arginine. Reaction R01086 (argH), as in step 3 of reaction sequence 2.
(6) L-Arginine => CO2 + Ammonia. Reaction R13308. No gene is listed for this step.

[Further reactions]
* L-Glutamate <=> Ammonia. L-Glutamate + NAD+ + H2O <=> 2-Oxoglutarate + Ammonia + NADH + H+ (R00243, EC 1.4.1.3). Catalysed by glutamate dehydrogenase (NAD(P)+): gdhA (Minf_1762).
* L-Glutamate <=> Ammonia. L-Glutamate + NADP+ + H2O <=> 2-Oxoglutarate + Ammonia + NADPH + H+ (R00248, EC 1.4.1.3). Catalysed by glutamate dehydrogenase (NAD(P)+): gdhA.
* L-Glutamine => Ammonia. L-Glutamine + H2O <=> L-Glutamate + Ammonia (R00256, EC 3.5.1.2, 6.3.5.5). Catalysed by carbamoyl-phosphate synthase large subunit: carB; carbamoyl-phosphate synthase small subunit: carA; phosphoribosylformylglycinamidine synthase subunit PurQ / glutaminase: purL (Minf_2304).
* 2-Oxoglutarate => L-Glutamate. L-Aspartate + 2-Oxoglutarate <=> Oxaloacetate + L-Glutamate (R00355, EC 2.6.1.1). Catalysed by aspartate aminotransferase: Minf_1369.

This pathway is Arginine biosynthesis - Methylacidiphilum infernorum.
KEGG pathway min00220
Class: Metabolism > Amino acid metabolism

[Modules complete in this genome]
* Ornithine biosynthesis, glutamate => ornithine (M00028)
* Arginine biosynthesis, ornithine => arginine (M00844)
